One subsystem of EMBL GEMs Pseudoruegeria aquimaris CECT 7680, a genome-scale metabolic model of Pseudoruegeria aquimaris CECT 7680: 11 reactions and 10 genes.
The model file names no subsystems; reactions are grouped by the subsystem or pathway that their identifiers have in BiGG, VMH, KEGG or MetaCyc, so a group may be only a fragment of its pathway.

1. 3-deoxy -D-manno-octulosonic -acid 8-phosphate synthase, EC 2.5.1.55
   D-Arabinose 5-phosphate + H2O + Phosphoenolpyruvate → 3-Deoxy-D-manno-octulosonate 8-phosphate + Phosphate  (cytosol)
   Genes: WP_085867253.1

2. 3-deoxy-manno-octulosonate-8-phosphatase, EC 3.1.3.45
   H2O + 3-Deoxy-D-manno-octulosonate 8-phosphate → 3-Deoxy-D-manno-2-octulosonate + Phosphate  (cytosol)

3. 3-deoxy-manno-octulosonate cytidylyltransferase, EC 2.7.7.38
   CTP + 3-Deoxy-D-manno-2-octulosonate → CMP-3-deoxy-D-manno-octulosonate + Diphosphate  (cytosol)
   Genes: WP_085867254.1

4. 3-deoxy-D-manno-octulosonic acid transferase, EC 2.4.99.12
   CMP-3-deoxy-D-manno-octulosonate + 2,3,2'3'-Tetrakis(beta-hydroxymyristoyl)-D-glucosaminyl-1,6-beta-D-glucosamine 1,4'-bisphosphate → CMP + H+ + KDO-lipid IV(A)  (cytosol)
   Genes: WP_085867249.1 or WP_085869550.1

5. 3-deoxy-D-manno-octulosonic acid transferase, EC 2.4.99.13
   CMP-3-deoxy-D-manno-octulosonate + KDO-lipid IV(A) → CMP + H+ + KDO(2)-lipid IV(A)  (cytosol)
   Genes: WP_085867249.1 or WP_085869550.1

6. UDP-N-acetylglucosamine acyltransferase, EC 2.3.1.129
   (R)-3-Hydroxytetradecanoyl-[acyl-carrier protein] + UDP-N-acetyl-D-glucosamine ⇌ Acyl carrier protein + UDP-3-O-(3-hydroxytetradecanoyl)-N-acetylglucosamine  (cytosol)
   Genes: WP_085868165.1 or (WP_085867370.1 and WP_085868165.1)

7. UDP-3-O-acetylglucosamine deacetylase, EC 3.5.1.108
   H2O + UDP-3-O-(3-hydroxytetradecanoyl)-N-acetylglucosamine → Acetate + UDP-3-O-(3-hydroxytetradecanoyl)-D-glucosamine  (cytosol)
   Genes: WP_085867795.1

8. UDP-3-O-(3-hydroxymyristoyl)glucosamine acyltransferase, EC 2.3.1.191
   (R)-3-Hydroxytetradecanoyl-[acyl-carrier protein] + UDP-3-O-(3-hydroxytetradecanoyl)-D-glucosamine → Acyl carrier protein + H+ + UDP-2,3-bis(3-hydroxytetradecanoyl)glucosamine  (cytosol)
   Genes: WP_085866667.1

9. Lipid A disaccaride synthase, EC 2.4.1.182
   2,3-Bis(3-hydroxytetradecanoyl)-beta-D-glucosaminyl 1-phosphate + UDP-2,3-bis(3-hydroxytetradecanoyl)glucosamine → H+ + Lipid A Disaccharide + UDP  (cytosol)
   Genes: WP_085868242.1

10. Tetraacyldisaccharide 4'kinase, EC 2.7.1.130
   ATP + Lipid A Disaccharide → ADP + H+ + 2,3,2'3'-Tetrakis(beta-hydroxymyristoyl)-D-glucosaminyl-1,6-beta-D-glucosamine 1,4'-bisphosphate  (cytosol)
   Genes: WP_085870102.1

11. UDP-sugar hydrolase, EC 3.6.1.54
   H2O + UDP-2,3-bis(3-hydroxytetradecanoyl)glucosamine → 2 H+ + 2,3-Bis(3-hydroxytetradecanoyl)-beta-D-glucosaminyl 1-phosphate + UMP  (cytosol)

Subsystem: Lipopolysaccharide Biosynthesis / Recycling